A KEGG organism pathway
Organism: Pseudopodoces humilis (Tibetan ground-tit) (Eukaryotes > Animals > Birds > Passeriformes)
Genes are placed on KEGG's reference pathway by orthology. The organism may not use every step.

Reaction sequence 1 (genes listed for only part of it)
(1) D-Glucose 1-phosphate => UDP-glucose. UTP + D-Glucose 1-phosphate <=> Diphosphate + UDP-glucose (R00289, EC 2.7.7.9). Catalysed by UTP--glucose-1-phosphate uridylyltransferase: UGP2 (102108581).
(2) UDP-glucose => Amylose. UDP-glucose + Amylose <=> UDP + Amylose (R00292, EC 2.4.1.11). Catalysed by glycogen synthase: GYS2 (102105522), 102106773; glycogenin: GYG2 (102111619), GYG1 (102114605).
(3) From the substrate of step 1: D-Glucose 1-phosphate => ADP-glucose. Reaction R00948. No gene is listed for this step.
(4) ADP-glucose => Amylose. Reaction R02421. No gene is listed for this step.
(5) Amylose <=> Starch (R02110, EC 2.4.1.18). Catalysed by 1,4-alpha-glucan branching enzyme: GBE1 (102101162).

Reaction sequence 2
(1) Starch => D-Glucose 1-phosphate. Starch + Orthophosphate <=> Amylose + D-Glucose 1-phosphate (R02111, EC 2.4.1.1). Catalysed by glycogen phosphorylase: PYGM (102103403), PYGB (102109152), PYGL (102112886); glycogen debranching enzyme: AGL (102100235).
(2) D-Glucose 1-phosphate <=> D-Glucose 6-phosphate (R08639, EC 5.4.2.2). Catalysed by phosphoglucomutase: PGM1 (102100121).

Further reactions
- D-Glucose => D-Glucose 6-phosphate. ATP + D-Glucose <=> ADP + D-Glucose 6-phosphate (R00299, EC 2.7.1.1, 2.7.1.2). Catalysed by hexokinase: 102099289, HK1 (102099472), HK3 (102100727), HK2 (102107271); glucokinase: GCK (102105464).
- D-Glucose 6-phosphate => D-Glucose. D-Glucose 6-phosphate + H2O <=> D-Glucose + Orthophosphate (R00303, EC 3.1.3.9). Catalysed by glucose-6-phosphatase: G6PC3 (102104187), G6PC1 (102104788), G6PC2 (102112343).
- D-Glucose 6-phosphate <=> D-Fructose 6-phosphate (R00771, EC 5.3.1.9). Catalysed by glucose-6-phosphate isomerase: GPI (102107074).
- D-Glucose 1-phosphate => alpha-D-Glucose 1,6-bisphosphate. 3-Phospho-D-glyceroyl phosphate + D-Glucose 1-phosphate <=> 3-Phospho-D-glycerate + alpha-D-Glucose 1,6-bisphosphate (R01660, EC 2.7.1.106). Catalysed by glucose-1,6-bisphosphate synthase: PGM2L1 (102109604).
- Cellobiose => D-Glucose. Cellobiose + H2O <=> 2 D-Glucose (R00306, EC 3.2.1.21). Catalysed by beta-glucosidase: 102101734.
- Cellodextrin => Cellobiose + D-Glucose. Cellodextrin + (n-2) H2O <=> (n-2) D-Glucose + Cellobiose (R02887, EC 3.2.1.21). Catalysed by beta-glucosidase: 102101734.
- Starch => D-Glucose. Starch + H2O <=> D-Glucose + Starch (R01790, EC 3.2.1.3). Catalysed by maltase-glucoamylase: SI (102105067), 102113603.
- Starch <=> Dextrin + Maltose (R02112, EC 3.2.1.1). Catalysed by alpha-amylase: 102111993.
- Maltose => D-Glucose. Maltose + H2O <=> 2 D-Glucose (R00028, EC 3.2.1.20). Catalysed by alpha-glucosidase: 102112795; maltase-glucoamylase: SI, 102113603; lysosomal alpha-glucosidase: 102101960, GAA (102102156); neutral alpha-glucosidase C: GANC (102110138).
- Dextrin => D-Glucose. Dextrin + H2O <=> D-Glucose + Dextrin (R01791, EC 3.2.1.3). Catalysed by maltase-glucoamylase: SI, 102113603.
- Maltodextrin => Maltose. Maltodextrin + H2O <=> Maltose (R11262, EC 3.2.1.1). Catalysed by alpha-amylase: 102111993.
- UDP-glucose => D-Glucose 1-phosphate. UDP-glucose + H2O <=> UMP + D-Glucose 1-phosphate (R00287, EC 3.6.1.9). Catalysed by ectonucleotide pyrophosphatase/phosphodiesterase family member 1/3: ENPP1 (102099744), ENPP3 (102101638).
- Sucrose => D-Glucose + D-Fructose. Sucrose + H2O <=> D-Fructose + D-Glucose (R00801, EC 3.2.1.20). Catalysed by alpha-glucosidase: 102112795; maltase-glucoamylase: SI, 102113603; lysosomal alpha-glucosidase: 102101960, GAA; neutral alpha-glucosidase C: GANC.
- D-Fructose => D-Fructose 6-phosphate. ATP + D-Fructose <=> ADP + D-Fructose 6-phosphate (R00760, EC 2.7.1.1). Catalysed by hexokinase: 102099289, HK1, HK3, HK2.
- beta-D-Glucoside => D-Glucose. beta-D-Glucoside + H2O <=> D-Glucose + ROH (R03527, EC 3.2.1.21). Catalysed by beta-glucosidase: 102101734.

Other genes on the map
- PGM2 (102108856): phosphoglucomutase-2 [K15779; EC 5.4.2.2, 5.4.2.7]

The pathway described above: Starch and sucrose metabolism - Pseudopodoces humilis (Tibetan ground-tit)
KEGG pathway phi00500
Class: Metabolism > Carbohydrate metabolism

Modules complete in this genome
- Glycogen degradation, glycogen => glucose-6P (M00855)
- Glycogen biosynthesis, glucose-1P => glycogen/starch (M00854)
